Glycogen biosynthesis in Danaus plexippus plexippus

Class: Glycan biosynthesis. Proteins placed by automatic annotation (unreviewed entries).

Member: glycogen(starch) synthase (EC 2.4.1.11). Genes: KGM_214402 (A0A212EVT8)
  [(1->4)-alpha-D-glucosyl](n) + UDP-alpha-D-glucose = [(1->4)-alpha-D-glucosyl](n+1) + UDP + H(+) [RHEA:18549]
Member: UTP--glucose-1-phosphate uridylyltransferase (EC 2.7.7.9). Genes: KGM_215219 (A0A212EPR9), KGM_215218 (A0A212FCK2)
  alpha-D-glucose 1-phosphate + UTP + H(+) = UDP-alpha-D-glucose + diphosphate [RHEA:19889]
